Base excision repair - Saccharopolyspora sp. ASAGF58
KEGG pathway sacg03410
Organism: Saccharopolyspora sp. ASAGF58 (Prokaryotes > Bacteria > Actinomycetota > Saccharopolyspora)
Derived from the reference map by orthology, which does not show that the pathway is active here.
Class: Genetic Information Processing > Replication and repair

Base excision repair (BER) is the predominant DNA damage repair pathway for the processing of small base lesions, derived from oxidation and alkylation damages. BER is normally defined as DNA repair initiated by lesion-specific DNA glycosylases and completed by either of the two sub-pathways: short-patch BER where only one nucleotide is replaced and long-patch BER where 2-13 nucleotides are replaced. Each sub-pathway of BER relies on the formation of protein complexes that assemble at the site of the DNA lesion and facilitate repair in a coordinated fashion. This process of complex formation appears to provide an increase in specificity and efficiency to the BER pathway, thereby facilitating the maintenance of genome integrity by preventing the accumulation of highly toxic repair intermediates.

Genes
  nth (FDZ84_13530): endonuclease III [K10773; EC 3.2.2.-, 4.2.99.18]
  FDZ84_05630: uracil-DNA glycosylase [K03648; EC 3.2.2.27]
  FDZ84_13955: A/G-specific adenine glycosylase [K03575; EC 3.2.2.31]
  FDZ84_01360: DNA-3-methyladenine glycosylase [K03652; EC 3.2.2.21]
  FDZ84_36065: hypothetical protein [K11687; EC 3.2.1.143]
  mutM (FDZ84_05450): bifunctional DNA-formamidopyrimidine glycosylase/DNA-(apurinic or apyrimidinic site) lyase [K10563; EC 3.2.2.23, 4.2.99.18]
  FDZ84_12365: Fpg/Nei family DNA glycosylase [K10563; EC 3.2.2.23, 4.2.99.18]
  FDZ84_21690: Fpg/Nei family DNA glycosylase [K10563; EC 3.2.2.23, 4.2.99.18]
  FDZ84_04380: DNA glycosylase [K05522; EC 3.2.2.-, 4.2.99.18]
  FDZ84_18595: Fpg/Nei family DNA glycosylase [K05522; EC 3.2.2.-, 4.2.99.18]
  FDZ84_15250: DNA-3-methyladenine glycosylase 2 family protein [K13529; EC 3.2.2.21]
  FDZ84_16635: DNA-3-methyladenine glycosylase 2 family protein [K13529; EC 3.2.2.21]
  FDZ84_16860: DNA-3-methyladenine glycosylase I [K01246; EC 3.2.2.20]
  FDZ84_32505: DNA-3-methyladenine glycosylase I [K01246; EC 3.2.2.20]
  FDZ84_31215: G/U mismatch-specific DNA glycosylase [K03649; EC 3.2.2.28]
  FDZ84_15925: uracil-DNA glycosylase [K21929; EC 3.2.2.27]
  FDZ84_17325: UdgX family uracil-DNA binding protein [K21929; EC 3.2.2.27]
  xth (FDZ84_07965): exodeoxyribonuclease III [K01142; EC 3.1.11.2]
  xth (FDZ84_36665): exodeoxyribonuclease III [K01142; EC 3.1.11.2]
  FDZ84_11130: deoxyribonuclease IV [K01151; EC 3.1.21.2]
  polA (FDZ84_22430): DNA polymerase I [K02335; EC 2.7.7.7]
  ligA (FDZ84_05860): NAD-dependent DNA ligase LigA [K01972; EC 6.5.1.2]
